Organism: Natronolimnohabitans innermongolicus JCM 12255. Proteins placed by automatic annotation (unreviewed entries).

Sub-pathway: L-tryptophan from chorismate
Step 1 of 5: anthranilate synthase (EC 4.1.3.27). Genes: trpE (C493_09146, L9X7D6), C493_02518 (L9XIB9)
  chorismate + L-glutamine = anthranilate + pyruvate + L-glutamate + H(+) [RHEA:21732]
Step 3 of 5: phosphoribosylanthranilate isomerase (EC 5.3.1.24). Genes: trpF (C493_09151, L9X885)
  N-(5-phospho-beta-D-ribosyl)anthranilate = 1-(2-carboxyphenylamino)-1-deoxy-D-ribulose 5-phosphate [RHEA:21540]
Step 4 of 5: indole-3-glycerol-phosphate synthase (EC 4.1.1.48). Genes: trpC (C493_05045, L9XD16)
  1-(2-carboxyphenylamino)-1-deoxy-D-ribulose 5-phosphate + H(+) = (1S,2R)-1-C-(indol-3-yl)glycerol 3-phosphate + CO2 + H2O [RHEA:23476]
Step 5 of 5: tryptophan synthase (EC 4.2.1.20). Genes: trpB (C493_14123, L9WYH2), trpB (C493_05050, L9XCY6), trpA (C493_05055, L9XDU4)
  (1S,2R)-1-C-(indol-3-yl)glycerol 3-phosphate + L-serine = D-glyceraldehyde 3-phosphate + L-tryptophan + H2O [RHEA:10532]

Not placed at a step:
Member: isochorismate synthase (EC 5.4.4.2). Genes: C493_00500 (L9XKJ0)
  chorismate = isochorismate [RHEA:18985]

Pathway: L-tryptophan biosynthesis (amino-acid biosynthesis) in Natronolimnohabitans innermongolicus JCM 12255.
